A KEGG organism pathway
Organism: Planococcus liqunii (Prokaryotes > Bacteria > Bacilli > Planococcus)
The steps and any description are KEGG's general ones. This genome's genes are matched to them by orthology.
Only part of this genome's gene assignments is listed here.

## Genes
* QWY22_11470: dihydrofolate reductase [K00287; EC 1.5.1.3]
* mmuM (QWY22_19300): (GenBank) homocysteine S-methyltransferase [K00547; EC 2.1.1.10]
* metH (QWY22_03105): (GenBank) methionine synthase [K00548; EC 2.1.1.13]
* QWY22_11475: thymidylate synthase [K00560; EC 2.1.1.45]
* glyA (QWY22_15550): (GenBank) serine hydroxymethyltransferase [K00600; EC 2.1.2.1]
* QWY22_08425: 5-formyltetrahydrofolate cyclo-ligase [K01934; EC 6.3.3.2]

Name of this pathway: Folate transport and metabolism - Planococcus liqunii
KEGG pathway pliq04981
Class: Organismal Systems > Digestive system
